Pentose and glucuronate interconversions in Bradyrhizobium erythrophlei MT12
Subsystem of EMBL GEMs Bradyrhizobium erythrophlei MT12, a genome-scale metabolic model of Bradyrhizobium erythrophlei MT12. It holds 3 reactions and 2 genes.
The model file names no subsystems; reactions are grouped by the subsystem or pathway that their identifiers have in BiGG, VMH, KEGG or MetaCyc, so a group may be only a fragment of its pathway.

1. Ribitol transport in via proton symporter (Rbtt2)
   H+ [extracellular space] + Ribitol [extracellular space] => H+ [cytosol] + Ribitol [cytosol]

2. Ribitol dehydrogenase (RBTDG), EC 1.1.1.56
   NAD+ + Ribitol <=> H+ + NADH + D-Ribulose  (cytosol)
   Genes: WP_092125789.1

3. RBK Dr (RBK_Dr), EC 2.7.1.16, 2.7.1.47
   ATP + D-Ribulose => ADP + H+ + D-Ribulose 5-phosphate  (cytosol)
   Genes: WP_092116639.1